pseudouridine degradation

Organism: Oryza nivara
Source: OnivaraCyc enzyme list, placed on PMN pathways by enzyme name (computationally predicted pathway/genome database)

Identifier: PWY-6019
Pathway class: Purine Nucleotide Degradation
Evidence in the reference record: computational

Summary (from the reference record of this pathway):
A bewildering number of post-transcriptional modifications are introduced into cellular RNAs by different enzymes [PMID 12581659]. The most abundant post-transcriptional nucleobase modification in cellular RNAs is the isomerization of uridine to pseudouridine, which is carried out by the enzyme pseudouridine synthase in a reaction that does not require any cofactors. In pseudouridine uracil is bound to the to ribose through C5 rather than through N1 as is the case for uridine. The synthase severs the normal glycosidic C-N bond of uridine, flips the uracil moiety along its N3-C6 axis, and forms a glycosidic C-C bond with C5. Pseudouridine is one of few molecules that have a glycosidic C-C bond.

Pseudouridine synthases belong to four different families, which are represented in Escherichia coli by the truA, truB, rluA and rsuA. The only sequence element that is absolutely conserved among the four families of enzymes is a catalytic aspartic acid [PMID 9425056, 11720289, 10428788].

Pseudouridylation is found in organisms from all kingdoms. Mammalian rRNA contains about 100 pseudouridines per ribosome, and tRNAs contain an average of 3 - 4 pseudouridines. While many eukaryotes possess the ability to degrade pseudouridine, mammals appear to have lost this ability, and pseudouridine is excreted in their urine.

Pseudouridine has been shown to serve as a source of uracil for a strain of Escherichia coli that is deficient in pyrimidine synthesis [PMID 4882030]. It was shown that pseudouridine was first phosphorylated by a kinase to pseudouridine 5'-phosphate [PMID 4334133], followed by hydrolysis to D-ribose 5-phosphate and uracil [PMID 4912525]. The genes encoding these two enzymes have been discovered in Escherichia coli UTI89, a uropathogenic strain [PMID 18591240]. The genes were cloned, and the enzymes were purified and characterized, conforming the proposed function.

Similar genes were found in the genomes of many bacteria and almost all eukaryotes [PMID 18591240].

Steps:
1. pseudouridine + ATP => H+ + pseudouridine 5'-phosphate + ADP (EC 2.7.1.83; PSEUDOURIDINE-KINASE-RXN)
   enzyme: pseudouridine kinase, encoded by ONIVA05G06170
2. H2O + pseudouridine 5'-phosphate => D-ribofuranose 5-phosphate + uracil (EC 4.2.1.70; RXN0-5398)
   enzyme: pseudouridine-5'-phosphate glycosidase, encoded by ONIVA08G21980

Genes (2): ONIVA05G06170, ONIVA08G21980
